MapMan bin: Protein translocation > plasmodesmata intercellular trafficking > regulatory protein (MPB2C)
Species: Panicum hallii
Database: MapMan bin assignment (PLAZA 5.0)
Identifier: 23.6.2
Parent bin: Protein translocation > plasmodesmata intercellular trafficking

Genes assigned to this bin (2):
- Pahal.2G302700
- Pahal.4G179500
